KBase model GCF_000970285.1: Riboflavin metabolism
Organism: Methanosarcina horonobensis HB-1 = JCM 15518
9 reactions and 5 genes.
The model file names no subsystems; reactions are grouped by the subsystem or pathway that their identifiers have in BiGG, VMH, KEGG or MetaCyc, so a group may be only a fragment of its pathway.

1. D-ribulose 5-phosphate formate-lyase (L-3,4-dihydroxybutan-2-one 4-phosphate-forming), EC 4.1.99.12
   D-Ribulose5-phosphate → Formate + H+ + 3-4-dihydroxy-2-butanone4-phosphate  (cytosol)
   Genes: ribB [MSHOH_RS11765] and ribB [MSHOH_RS19560] and ribB [MSHOH_RS12265]
   KEGG R07281

2. 5-amino-6-(D-ribitylamino)uracil butanedionetransferase, EC 2.5.1.78
   4--1-D-Ribitylamino-5-aminouracil + 3-4-dihydroxy-2-butanone4-phosphate ⇌ 2 H2O + Phosphate + H+ + 6-7-Dimethyl-8--1-D-ribityllumazine  (cytosol)
   Genes: ribH [MSHOH_RS06640]
   KEGG R04457

3. 6,7-Dimethyl-8-(1-D-ribityl)lumazine:6,7-dimethyl-8-(1-D-ribityl)lumazine 2,3-butanediyltransferase, EC 2.5.1.9
   H+ + 2 6-7-Dimethyl-8--1-D-ribityllumazine → Riboflavin + 4--1-D-Ribitylamino-5-aminouracil  (cytosol)
   Genes: ribC [MSHOH_RS06635]
   KEGG R00066

4. ATP:riboflavin 5'-phosphotransferase, EC 2.7.1.26
   ATP + Riboflavin → ADP + FMN + H+  (cytosol)
   KEGG R00549

5. ATP:FMN adenylyltransferase, EC 2.7.7.2
   ATP + FMN → PPi + FAD  (cytosol)
   KEGG R00161

6. 5-amino-6-(5-phosphoribitylamino)uracil:NADP+ 1'-oxidoreductase, EC 1.1.1.193
   NADP + 5-Amino-6--5-phosphoribitylaminouracil ⇌ NADPH + H+ + 5-Amino-6--5-phosphoribosylaminouracil  (cytosol)
   Genes: MSHOH_RS01630 and MSHOH_RS03015
   KEGG R03458

7. pyrimidine phosphatase, EC 3.1.3.-, 3.1.3.104
   H2O + 5-Amino-6--5-phosphoribitylaminouracil → Phosphate + 4--1-D-Ribitylamino-5-aminouracil  (cytosol)
   KEGG R07280

8. GTP 7,8-8,9-dihydrolase (diphosphate-forming), EC 3.5.4.25
   3 H2O + GTP → PPi + Formate + 3 H+ + 2,5-Diamino-6-(5'-phosphoribosylamino)-4-pyrimidineone  (cytosol)
   KEGG R00425

9. 2,5-Diamino-6-hydroxy-4-(5-phosphoribosylamino)-pyrimidine 2-aminohydrolase, EC 3.5.4.26
   H2O + H+ + 2,5-Diamino-6-(5'-phosphoribosylamino)-4-pyrimidineone → NH3 + 5-Amino-6--5-phosphoribosylaminouracil  (cytosol)
   Genes: MSHOH_RS01630 and MSHOH_RS03015
   KEGG R03459